A KEGG organism pathway
Organism: Brevundimonas goettingensis (Prokaryotes > Bacteria > Alphaproteobacteria > Brevundimonas)
Projected from a reference pathway through KEGG orthologs, so not all of it need apply to this organism.

[Reaction sequence 1]
1. D-Glyceraldehyde 3-phosphate + Pyruvate <=> 1-Deoxy-D-xylulose 5-phosphate. Pyruvate + D-Glyceraldehyde 3-phosphate <=> 1-Deoxy-D-xylulose 5-phosphate + CO2 (R05636, EC 2.2.1.7). Catalysed by 1-deoxy-D-xylulose-5-phosphate synthase: IFJ75_02950.
2. 1-Deoxy-D-xylulose 5-phosphate => 2-C-Methyl-D-erythritol 4-phosphate. 2-C-Methyl-D-erythritol 4-phosphate + NADP+ <=> 1-Deoxy-D-xylulose 5-phosphate + NADPH + H+ (R05688, EC 1.1.1.267). Catalysed by 1-deoxy-D-xylulose-5-phosphate reductoisomerase: IFJ75_06975.
3. 2-C-Methyl-D-erythritol 4-phosphate => 4-(Cytidine 5'-diphospho)-2-C-methyl-D-erythritol. 2-C-Methyl-D-erythritol 4-phosphate + CTP <=> 4-(Cytidine 5'-diphospho)-2-C-methyl-D-erythritol + Diphosphate (R05633, EC 2.7.7.60). Catalysed by 2-C-methyl-D-erythritol 4-phosphate cytidylyltransferase / 2-C-methyl-D-erythritol 2,4-cyclodiphosphate synthase: IFJ75_07755.
4. 4-(Cytidine 5'-diphospho)-2-C-methyl-D-erythritol => 2-Phospho-4-(cytidine 5'-diphospho)-2-C-methyl-D-erythritol. 4-(Cytidine 5'-diphospho)-2-C-methyl-D-erythritol + ATP <=> 2-Phospho-4-(cytidine 5'-diphospho)-2-C-methyl-D-erythritol + ADP (R05634, EC 2.7.1.148). Catalysed by 4-diphosphocytidyl-2-C-methyl-D-erythritol kinase: IFJ75_01580.
5. 2-Phospho-4-(cytidine 5'-diphospho)-2-C-methyl-D-erythritol => 2-C-Methyl-D-erythritol 2,4-cyclodiphosphate. 2-Phospho-4-(cytidine 5'-diphospho)-2-C-methyl-D-erythritol <=> 2-C-Methyl-D-erythritol 2,4-cyclodiphosphate + CMP (R05637, EC 4.6.1.12). Catalysed by 2-C-methyl-D-erythritol 4-phosphate cytidylyltransferase / 2-C-methyl-D-erythritol 2,4-cyclodiphosphate synthase: IFJ75_07755.
6. 2-C-Methyl-D-erythritol 2,4-cyclodiphosphate => 1-Hydroxy-2-methyl-2-butenyl 4-diphosphate. 2-C-Methyl-D-erythritol 2,4-cyclodiphosphate + 2 Reduced ferredoxin <=> 1-Hydroxy-2-methyl-2-butenyl 4-diphosphate + H2O + 2 Oxidized ferredoxin (R08689, EC 1.17.7.1). Catalysed by (E)-4-hydroxy-3-methylbut-2-enyl-diphosphate synthase: ispG (IFJ75_15790). Alternatively: 1-Hydroxy-2-methyl-2-butenyl 4-diphosphate + H2O + Oxidized flavodoxin <=> 2-C-Methyl-D-erythritol 2,4-cyclodiphosphate + Reduced flavodoxin (R10859, EC 1.17.7.3). Catalysed by (E)-4-hydroxy-3-methylbut-2-enyl-diphosphate synthase: ispG.
7. 1-Hydroxy-2-methyl-2-butenyl 4-diphosphate => Isopentenyl diphosphate. 1-Hydroxy-2-methyl-2-butenyl 4-diphosphate + 2 Reduced ferredoxin + 2 H+ <=> Isopentenyl diphosphate + 2 Oxidized ferredoxin + H2O (R05884, EC 1.17.7.4). Catalysed by 4-hydroxy-3-methylbut-2-en-1-yl diphosphate reductase: ispH (IFJ75_05510).
8. Isopentenyl diphosphate <=> Dimethylallyl diphosphate (R01123, EC 5.3.3.2). Catalysed by isopentenyl-diphosphate Delta-isomerase: IFJ75_10135.

[Reaction sequence 2 (genes listed for only part of it)]
1. Dimethylallyl diphosphate + Isopentenyl diphosphate => Geranyl diphosphate. Dimethylallyl diphosphate + Isopentenyl diphosphate <=> Diphosphate + Geranyl diphosphate (R01658, EC 2.5.1.1). Catalysed by farnesyl diphosphate synthase: IFJ75_02945.
2. Geranyl diphosphate + Isopentenyl diphosphate => trans,trans-Farnesyl diphosphate. Geranyl diphosphate + Isopentenyl diphosphate <=> Diphosphate + trans,trans-Farnesyl diphosphate (R02003, EC 2.5.1.10). Catalysed by farnesyl diphosphate synthase: IFJ75_02945.
3. trans,trans-Farnesyl diphosphate + Isopentenyl diphosphate => Geranylgeranyl diphosphate. Reaction R02061. No gene is listed for this step.

[Further reactions]
- Acetyl-CoA <=> Acetoacetyl-CoA. 2 Acetyl-CoA <=> CoA + Acetoacetyl-CoA (R00238, EC 2.3.1.16, 2.3.1.9). Catalysed by acetyl-CoA C-acetyltransferase: IFJ75_10500, bktB (IFJ75_11375), IFJ75_14880, IFJ75_18875, IFJ75_15520.
- trans-Anhydromevalonate 5-phosphate => Isopentenyl phosphate. trans-Anhydromevalonate 5-phosphate <=> Isopentenyl phosphate + CO2 (R12895, EC 4.1.1.126). Catalysed by flavin prenyltransferase: IFJ75_02305.
- 1-Hydroxy-2-methyl-2-butenyl 4-diphosphate => Dimethylallyl diphosphate. Dimethylallyl diphosphate + 2 Oxidized ferredoxin + H2O <=> 1-Hydroxy-2-methyl-2-butenyl 4-diphosphate + 2 Reduced ferredoxin + 2 H+ (R08210, EC 1.17.7.4). Catalysed by 4-hydroxy-3-methylbut-2-en-1-yl diphosphate reductase: ispH.
- trans,trans-Farnesyl diphosphate => di-trans,poly-cis-Undecaprenyl diphosphate. trans,trans-Farnesyl diphosphate + 8 Isopentenyl diphosphate <=> di-trans,poly-cis-Undecaprenyl diphosphate + 8 Diphosphate (R06447, EC 2.5.1.31). Catalysed by undecaprenyl diphosphate synthase: uppS (IFJ75_06985).
- trans,trans-Farnesyl diphosphate => all-trans-Octaprenyl diphosphate. trans,trans-Farnesyl diphosphate + 5 Isopentenyl diphosphate <=> all-trans-Octaprenyl diphosphate + 5 Diphosphate (R09248, EC 2.5.1.90). Catalysed by octaprenyl-diphosphate synthase: IFJ75_09225.

[Compounds on the reference map, across all species]
Pyruvate; Acetyl-CoA; D-Glyceraldehyde 3-phosphate; Isopentenyl diphosphate; Dimethylallyl diphosphate; Acetoacetyl-CoA; Geranyl diphosphate; Geranylgeranyl diphosphate; (S)-3-Hydroxy-3-methylglutaryl-CoA; (R)-Mevalonate; trans,trans-Farnesyl diphosphate; (R)-5-Phosphomevalonate; (2E,6E)-Farnesol; (R)-5-Diphosphomevalonate; all-trans-Hexaprenyl diphosphate; cis-1,4-Polyisoprene; 2-trans,6-trans-Farnesal; all-trans-Nonaprenyl diphosphate; all-trans-Octaprenyl diphosphate; all-trans-Heptaprenyl diphosphate; Protein C-terminal S-farnesyl-L-cysteine; di-trans,poly-cis-Undecaprenyl diphosphate; Protein C-terminal S-farnesyl-L-cysteine methyl ester; Phytyl diphosphate; ditrans,polycis-Polyprenyl diphosphate; Polyprenol; 2-C-Methyl-D-erythritol 4-phosphate; 4-(Cytidine 5'-diphospho)-2-C-methyl-D-erythritol; 2-Phospho-4-(cytidine 5'-diphospho)-2-C-methyl-D-erythritol; 1-Deoxy-D-xylulose 5-phosphate; 2-C-Methyl-D-erythritol 2,4-cyclodiphosphate; 1-Hydroxy-2-methyl-2-butenyl 4-diphosphate; Isoprene; 2-cis,6-trans-Farnesyl diphosphate; all-trans-Decaprenyl diphosphate; trans,octacis-Decaprenyl diphosphate; Farnesylcysteine; 2-cis,6-cis-Farnesyl diphosphate; tritrans,heptacis-Undecaprenyl diphosphate; trans,polycis-Polyprenyl diphosphate; S-Farnesyl protein; trans,trans-Farnesyl phosphate; Isopentenyl phosphate; (R)-Mevalonate 3-phosphate; (R)-Mevalonate 3,5-bisphosphate; trans-Anhydromevalonate 5-phosphate

Name of this pathway: Terpenoid backbone biosynthesis - Brevundimonas goettingensis
KEGG pathway bgoe00900
Class: Metabolism > Metabolism of terpenoids and polyketides

Terpenoids, also known as isoprenoids, are a large class of natural products consisting of isoprene (C5) units. There are two biosynthetic pathways, the mevalonate pathway and the non-mevalonate pathway or the MEP/DOXP pathway, for the terpenoid building blocks: isopentenyl diphosphate (IPP) and dimethylallyl diphosphate (DMAPP). The action of prenyltransferases then generates higher-order building blocks: geranyl diphosphate (GPP), farsenyl diphosphate (FPP), and geranylgeranyl diphosphate (GGPP), which are the precursors of monoterpenoids (C10), sesquiterpenoids (C15), and diterpenoids (C20), respectively. Condensation of these building blocks gives rise to the precursors of sterols (C30) and carotenoids (C40). The MEP/DOXP pathway is absent in higher animals and fungi, but in green plants the MEP/DOXP and mevalonate pathways co-exist in separate cellular compartments. The MEP/DOXP pathway, operating in the plastids, is responsible for the formation of essential oil monoterpenes and linalyl acetate, some sesquiterpenes, diterpenes, and carotenoids and phytol. The mevalonate pathway, operating in the cytosol, gives rise to triterpenes, sterols, and most sesquiterpenes.

[Modules complete in this genome]
- C10-C20 isoprenoid biosynthesis, bacteria (M00364)
- C5 isoprenoid biosynthesis, non-mevalonate pathway (M00096)

[Related pathways]
- Glycolysis / Gluconeogenesis; Ubiquinone and other terpenoid-quinone biosynthesis; Cysteine and methionine metabolism; Carotenoid biosynthesis
